Aminoacyl-tRNA synthetases in Candidatus Rickettsiella viridis Ap-RA04

Genome GCF_003966755.1 (Gammaproteobacteria); 21 of 26 orthologous groups present.

- AlaS, Alanyl-tRNA synthetase (COG0013; EC 6.1.1.7): DMP02_RS01620 (WP_126322361.1, 871 aa)
  tRNA(Ala) + L-alanine + ATP = L-alanyl-tRNA(Ala) + AMP + diphosphate
- ArgS, Arginyl-tRNA synthetase (COG0018; EC 6.1.1.19): DMP02_RS00670 (WP_126322199.1, 586 aa)
  tRNA(Arg) + L-arginine + ATP = L-arginyl-tRNA(Arg) + AMP + diphosphate
- AspS, Aspartyl-tRNA synthetase (COG0173; EC 6.1.1.12): DMP02_RS03890 (WP_126322766.1, 591 aa)
  tRNA(Asp) + L-aspartate + ATP = L-aspartyl-tRNA(Asp) + AMP + diphosphate
- CysS, Cysteinyl-tRNA synthetase (COG0215; EC 6.1.1.16): DMP02_RS03165 (WP_126322633.1, 465 aa)
  tRNA(Cys) + L-cysteine + ATP = L-cysteinyl-tRNA(Cys) + AMP + diphosphate
- GatA, Asp-tRNAAsn/Glu-tRNAGln amidotransferase A subunit or related amidase (COG0154; EC 6.3.5.7): DMP02_RS02520 (WP_126322515.1, 484 aa), DMP02_RS06940 (WP_126323410.1, 458 aa)
  L-glutamyl-tRNA(Gln) + L-glutamine + ATP + H2O = L-glutaminyl-tRNA(Gln) + L-glutamate + ADP + phosphate + H(+)
- GatB, Asp-tRNAAsn/Glu-tRNAGln amidotransferase B subunit (COG0064): DMP02_RS02515 (WP_126323486.1, 483 aa)
- GatC, Asp-tRNAAsn/Glu-tRNAGln amidotransferase C subunit (COG0721): DMP02_RS02525 (WP_126322516.1, 95 aa)
- GRS1, Glycyl-tRNA synthetase (COG0423; EC 6.1.1.14): DMP02_RS00035 (WP_126322084.1, 457 aa)
  tRNA(Gly) + glycine + ATP = glycyl-tRNA(Gly) + AMP + diphosphate
- HisS, Histidyl-tRNA synthetase (COG0124; EC 6.1.1.21): DMP02_RS00995 (WP_126322256.1, 425 aa)
  tRNA(His) + L-histidine + ATP = L-histidyl-tRNA(His) + AMP + diphosphate + H(+)
- IleS, Isoleucyl-tRNA synthetase (COG0060; EC 6.1.1.5): DMP02_RS06610 (WP_126323353.1, 948 aa)
  tRNA(Ile) + L-isoleucine + ATP = L-isoleucyl-tRNA(Ile) + AMP + diphosphate
- LeuS, Leucyl-tRNA synthetase (COG0495; EC 6.1.1.4): DMP02_RS02090 (WP_126323481.1, 833 aa)
  tRNA(Leu) + L-leucine + ATP = L-leucyl-tRNA(Leu) + AMP + diphosphate
- LysU, Lysyl-tRNA synthetase (class II) (COG1190; EC 6.1.1.6): DMP02_RS03940 (WP_126322776.1, 501 aa)
  tRNA(Lys) + L-lysine + ATP = L-lysyl-tRNA(Lys) + AMP + diphosphate
- MetG, Methionyl-tRNA synthetase (COG0143; EC 6.1.1.10): DMP02_RS00465 (WP_126322161.1, 571 aa)
  tRNA(Met) + L-methionine + ATP = L-methionyl-tRNA(Met) + AMP + diphosphate
- PheS, Phenylalanyl-tRNA synthetase alpha subunit (COG0016; EC 6.1.1.20): DMP02_RS03470 (WP_126322684.1, 339 aa)
  tRNA(Phe) + L-phenylalanine + ATP = L-phenylalanyl-tRNA(Phe) + AMP + diphosphate + H(+)
- PheT, Phenylalanyl-tRNA synthetase beta subunit (COG0072; EC 6.1.1.20): DMP02_RS03475 (WP_126322685.1, 795 aa)
  tRNA(Phe) + L-phenylalanine + ATP = L-phenylalanyl-tRNA(Phe) + AMP + diphosphate + H(+)
- ProS, Prolyl-tRNA synthetase (COG0442; EC 6.1.1.15): DMP02_RS03910 (WP_126322770.1, 576 aa)
  tRNA(Pro) + L-proline + ATP = L-prolyl-tRNA(Pro) + AMP + diphosphate
- SerS, Seryl-tRNA synthetase (COG0172; EC 6.1.1.11): DMP02_RS05065 (WP_126322973.1, 423 aa)
  (1) tRNA(Ser) + L-serine + ATP = L-seryl-tRNA(Ser) + AMP + diphosphate + H(+). (2) tRNA(Sec) + L-serine + ATP = L-seryl-tRNA(Sec) + AMP + diphosphate + H(+)
- TrpS, Tryptophanyl-tRNA synthetase (COG0180; EC 6.1.1.2): DMP02_RS00585 (WP_126322185.1, 365 aa)
  tRNA(Trp) + L-tryptophan + ATP = L-tryptophyl-tRNA(Trp) + AMP + diphosphate + H(+)
- TyrS, Tyrosyl-tRNA synthetase (COG0162; EC 6.1.1.1): DMP02_RS00700 (WP_126322204.1, 405 aa)
  tRNA(Tyr) + L-tyrosine + ATP = L-tyrosyl-tRNA(Tyr) + AMP + diphosphate + H(+)
- ThrS, Threonyl-tRNA synthetase (COG0441; EC 6.1.1.3): DMP02_RS02380 (WP_126322493.1, 651 aa)
  tRNA(Thr) + L-threonine + ATP = L-threonyl-tRNA(Thr) + AMP + diphosphate + H(+)
- ValS, Valyl-tRNA synthetase (COG0525; EC 6.1.1.9): DMP02_RS06000 (WP_126323245.1, 924 aa)
  tRNA(Val) + L-valine + ATP = L-valyl-tRNA(Val) + AMP + diphosphate
Not found in this genome: AsnS (COG0017), GlyS (COG0751), GlyQ (COG0752), LysS (COG1384), SepRS (COG2024)
